UMP biosynthesis via de novo pathway in Methanosarcina horonobensis HB-1 = JCM 15518

Class: Pyrimidine metabolism. Proteins placed by automatic annotation (unreviewed entries).

Sub-pathway: (S)-dihydroorotate from bicarbonate
Step 1 of 3: carbamoyl-phosphate synthase (glutamine-hydrolyzing) (EC 6.3.5.5); glutaminase (EC 3.5.1.2). Genes: carA (MSHOH_1561, A0A0E3S936)
  hydrogencarbonate + L-glutamine + 2 ATP + H2O = carbamoyl phosphate + L-glutamate + 2 ADP + phosphate + 2 H(+) [RHEA:18633]
  L-glutamine + H2O = L-glutamate + NH4(+) [RHEA:15889]
Step 1 of 3: carbamoyl-phosphate synthase (glutamine-hydrolyzing) (EC 6.3.5.5); carbamoyl-phosphate synthase (ammonia) (EC 6.3.4.16). Genes: carB (MSHOH_1560, A0A0E3SF10)
  hydrogencarbonate + L-glutamine + 2 ATP + H2O = carbamoyl phosphate + L-glutamate + 2 ADP + phosphate + 2 H(+) [RHEA:18633]
  hydrogencarbonate + NH4(+) + 2 ATP = carbamoyl phosphate + 2 ADP + phosphate + 2 H(+) [RHEA:18029]
Step 2 of 3: aspartate carbamoyltransferase (EC 2.1.3.2). Genes: pyrB (MSHOH_0119, A0A0E3SAB1)
  carbamoyl phosphate + L-aspartate = N-carbamoyl-L-aspartate + phosphate + H(+) [RHEA:20013]
Step 3 of 3: dihydroorotase (EC 3.5.2.3). Genes: pyrC (MSHOH_3337, A0A0E3WUT8)
  (S)-dihydroorotate + H2O = N-carbamoyl-L-aspartate + H(+) [RHEA:24296]

Sub-pathway: UMP from orotate
Step 1 of 2: orotate phosphoribosyltransferase (EC 2.4.2.10). Genes: pyrE (MSHOH_1381, A0A0E3S8P9)
  orotidine 5'-phosphate + diphosphate = orotate + 5-phospho-alpha-D-ribose 1-diphosphate [RHEA:10380]
Step 2 of 2: orotidine-5'-phosphate decarboxylase (EC 4.1.1.23). Genes: pyrF (MSHOH_3266, A0A0E3SCN8)
  orotidine 5'-phosphate + H(+) = UMP + CO2 [RHEA:11596]

Not placed at a step:
Member. Genes: pyrD (MSHOH_3646, A0A0E3SDG9)
  (S)-dihydroorotate + A = orotate + AH2 [RHEA:18073]
Other members. Genes: pyrK (MSHOH_3645, A0A0E3SIZ9)
